# Wnk2
Organism: Mus musculus (translated from human by orthology)
Modification: phosphorylation
Evidence: text mining, prediction, high-throughput screens or automatic expansion of pathway diagrams; not curated as such by hand; the effect may be indirect

Proteins and sites reported downstream:
Map2k1: Ser298 [REACH; PMID 18593598]